One subsystem of EMBL GEMs Vibrio alginolyticus NBRC 15630 ATCC 17749, a genome-scale metabolic model of Vibrio alginolyticus NBRC 15630 ATCC 17749: 5 reactions and 2 genes.
The model file names no subsystems; reactions are grouped by the subsystem or pathway that their identifiers have in BiGG, VMH, KEGG or MetaCyc, so a group may be only a fragment of its pathway.

1. Nicotinate-mononucleotide adenylyltransferase, EC 6.3.5.1
   ATP + Deamino-NAD+ + L-Glutamine + H2O → AMP + L-Glutamate + H+ + NAD+ + Diphosphate  (cytosol)
   Genes: WP_017821239.1

2. Nicotinamide ribonucleotide phosphohydrolase, EC 3.1.3.5
   H2O + NMN → Phosphate + N Ribosylnicotinamide C11H15N2O5  (cytosol)
   Genes: sucC

3. Purine nucleoside phosphorylase, EC 2.4.2.1
   Phosphate + N Ribosylnicotinamide C11H15N2O5 ⇌ H+ + Nicotinamide + Alpha-D-Ribose 1-phosphate  (cytosol)

4. Nucleotide phosphatase, EC 2.4.2.1
   H+ + Nicotinate + Alpha-D-Ribose 1-phosphate → Phosphate + Nicotinate D-ribonucleoside  (cytosol)

5. Nicotinate D-ribonucleotide synthase (ATP), EC 2.7.1.173
   ATP + Nicotinate D-ribonucleoside → ADP + H+ + Nicotinate D-ribonucleotide  (cytosol)
   Genes: sucC

Genes: WP_017821239.1, sucC

Subsystem: NAD Metabolism